Peptidoglycan biosynthesis in Dichelobacter nodosus VCS1703A

Class: Cell wall biogenesis. Proteins placed by automatic annotation (unreviewed entries).

Member: UDP-N-acetylmuramate dehydrogenase (EC 1.3.1.98). Genes: murB (DNO_0436, A5EVU7)
  UDP-N-acetyl-alpha-D-muramate + NADP(+) = UDP-N-acetyl-3-O-(1-carboxyvinyl)-alpha-D-glucosamine + NADPH + H(+) [RHEA:12248]
Member: glutamate racemase (EC 5.1.1.3). Genes: murI (DNO_0005, A5EX10)
  L-glutamate = D-glutamate [RHEA:12813]
Member: UDP-N-acetylmuramoyl-L-alanine--D-glutamate ligase (EC 6.3.2.9). Genes: murD (DNO_0983, A5EY05)
  UDP-N-acetyl-alpha-D-muramoyl-L-alanine + D-glutamate + ATP = UDP-N-acetyl-alpha-D-muramoyl-L-alanyl-D-glutamate + ADP + phosphate + H(+) [RHEA:16429]
Member: UDP-N-acetylmuramoyl-L-alanyl-D-glutamate--2,6-diaminopimelate ligase (EC 6.3.2.13). Genes: murE (DNO_0986, A5EY08)
  UDP-N-acetyl-alpha-D-muramoyl-L-alanyl-D-glutamate + meso-2,6-diaminopimelate + ATP = UDP-N-acetyl-alpha-D-muramoyl-L-alanyl-gamma-D-glutamyl-meso-2,6-diaminopimelate + ADP + phosphate + H(+) [RHEA:23676]
Member: peptidoglycan glycosyltransferase (EC 2.4.99.28). Genes: DNO_0570 (A5EVG6), rodA (DNO_0963, A5EY25)
  [GlcNAc-(1->4)-Mur2Ac(oyl-L-Ala-gamma-D-Glu-L-Lys-D-Ala-D-Ala)](n)-di-trans,octa-cis-undecaprenyl diphosphate + beta-D-GlcNAc-(1->4)-Mur2Ac(oyl-L-Ala-gamma-D-Glu-L-Lys-D-Ala-D-Ala)-di-trans,octa-cis-undecaprenyl diphosphate = [GlcNAc-(1->4)-Mur2Ac(oyl-L-Ala-gamma-D-Glu-L-Lys-D-Ala-D-Ala)](n+1)-di-trans,octa-cis-undecaprenyl diphosphate + di-trans,octa-cis-undecaprenyl diphosphate + H(+) [RHEA:23708]
Member: UDP-N-acetylmuramoyl-tripeptide--D-alanyl-D-alanine ligase (EC 6.3.2.10). Genes: murF (DNO_0985, A5EY07)
  D-alanyl-D-alanine + UDP-N-acetyl-alpha-D-muramoyl-L-alanyl-gamma-D-glutamyl-meso-2,6-diaminopimelate + ATP = UDP-N-acetyl-alpha-D-muramoyl-L-alanyl-gamma-D-glutamyl-meso-2,6-diaminopimeloyl-D-alanyl-D-alanine + ADP + phosphate + H(+) [RHEA:28374]
Other members. Genes: DNO_0313 (A5EW60), DNO_0128 (A5EWP6), DNO_0937 (A5EY49), DNO_0899 (A5EY95), mviN (DNO_0862, A5EYC7)
